Organism: Arabidopsis halleri

Inferred computationally, by protein orthology, from the curated rice pathway; names of forms and residue numbers follow that pathway's proteins.

Steps (the source gives no order; links and order are inferred where one step's product is used by another):

Step 1: transport of OsEGT2 from cytosol to nucleus
Reaction: g11790 [cytosol] -> g11790 [nucleoplasm]
Next: step 2, step 3

Step 2: Interaction between OsEGT2 and OsGXM
Reaction: g11790 + Homologues of OsGXM -> OsEGT2-OsGXM
Location: nucleoplasm
Where:
  Homologues of OsGXM = any of g17722, g28416, g28838
  OsEGT2-OsGXM = complex of g11790, Homologues of OsGXM

Step 3: Oligomerization of OsEGT2
Reaction: 8 g11790 -> EGT2TF complex
Location: nucleoplasm
Where:
  EGT2TF complex = complex of 8 g11790

Step 4: Expression of OsDrAp2
Outputs: Homologues of OsDrAp2
Location: nucleoplasm
Where:
  Homologues of OsDrAp2 = any of g15646, g05786

Step 5: phosphorylation of OsEGT2
Reaction: g11790 + ATP -> ADP + phospho-g11790 + H+
Location: cytosol
Catalyst: CPK3 (g14843) [plasma membrane], obsolete calcium-dependent protein kinase activity
Where:
  phospho-g11790: with O-phospho-L-serine

Step 6: cell wall loosening by expansins
Reaction: Cell Wall Martix [plant-type cell wall] -> XXXG xyloglucan [Golgi lumen] + (1,4-beta-D-glucan) [plant-type cell wall]
Catalyst: OsEXPA3 (g09200) [extracellular region], structural constituent of cell wall
Where:
  XXXG xyloglucan = XXXG xylogulcan

Step 7: Expression of OsEGT1
Outputs: Homologues of OsEGT1
Location: nucleoplasm
Where:
  Homologues of OsEGT1 = any of OsEGT1 (g24937), OsEGT1 (g18986)

Participating genes (sub-pathways included) (23): g00255, g00256, g02596, g05786, g05952, g07134, g08443, g09200, g11790, g13925, g14843, g15646, g17722, g18191, g18219, g18986, g22990, g23265, g23266, g24937, g27739, g28416, g28838
Oryza sativa Japonica Group genes: CPK13, CPK5, RBOHE, RBOHF

Name of the pathway: Root angle formation: elongation and curvature response
Plant Reactome R-AHA-9916190; GO: gravitropism (GO:0009630)

Parent pathway: Root gravitropism
Sub-pathways:
- Reactive oxygen species (ROS) homeostasis